Siroheme biosynthesis in Halorhabdus utahensis DSM 12940

Class: Porphyrin-containing compound metabolism. Proteins placed by automatic annotation (unreviewed entries).

Sub-pathway: sirohydrochlorin from precorrin-2
Step 1 of 1: precorrin-2 dehydrogenase (EC 1.3.1.76). Genes: Huta_1755 (C7NRJ1)
  precorrin-2 + NAD(+) = sirohydrochlorin + NADH + 2 H(+) [RHEA:15613]
